Phosphonate and phosphinate metabolism - Citrobacter sedlakii
KEGG pathway csed00440
Organism: Citrobacter sedlakii (Prokaryotes > Bacteria > Enterobacteria > Citrobacter)
Derived from the reference map by orthology, which does not show that the pathway is active here.
Class: Metabolism > Metabolism of other amino acids

## Reactions
  Methylphosphonate => alpha-D-Ribose 1-methylphosphonate 5-triphosphate. ATP + Methylphosphonate <=> alpha-D-Ribose 1-methylphosphonate 5-triphosphate + Adenine (R10185, EC 2.7.8.37). Catalysed by alpha-D-ribose 1-methylphosphonate 5-triphosphate synthase subunit PhnL: phnL (JY391_20585); alpha-D-ribose 1-methylphosphonate 5-triphosphate synthase subunit PhnI: JY391_20570; alpha-D-ribose 1-methylphosphonate 5-triphosphate synthase subunit PhnH: phnH (JY391_20565); alpha-D-ribose 1-methylphosphonate 5-triphosphate synthase subunit PhnG: phnG (JY391_20560).
  alpha-D-Ribose 1-methylphosphonate 5-triphosphate => alpha-D-Ribose 1-methylphosphonate 5-phosphate. alpha-D-Ribose 1-methylphosphonate 5-triphosphate + H2O <=> alpha-D-Ribose 1-methylphosphonate 5-phosphate + Diphosphate (R10186, EC 3.6.1.63). Catalysed by alpha-D-ribose 1-methylphosphonate 5-triphosphate diphosphatase: phnM (JY391_20590).
  alpha-D-Ribose 1-methylphosphonate 5-phosphate => Methane + alpha-D-Ribose 1,2-cyclic phosphate 5-phosphate. alpha-D-Ribose 1-methylphosphonate 5-phosphate + S-Adenosyl-L-methionine + Reduced acceptor <=> alpha-D-Ribose 1,2-cyclic phosphate 5-phosphate + Methane + L-Methionine + 5'-Deoxyadenosine + Acceptor (R10204, EC 4.7.1.1). Catalysed by alpha-D-ribose 1-methylphosphonate 5-phosphate C-P lyase: phnJ (JY391_20575).
  alpha-D-Ribose 1,2-cyclic phosphate 5-phosphate => D-Ribose 1,5-bisphosphate. alpha-D-Ribose 1,2-cyclic phosphate 5-phosphate + H2O <=> D-Ribose 1,5-bisphosphate (R10205, EC 3.1.4.55). Catalysed by phosphoribosyl 1,2-cyclic phosphate phosphodiesterase: phnP (JY391_20605).
  2-Aminoethylphosphonate => 2-Acetamidoethylphosphonate. Acetyl-CoA + 2-Aminoethylphosphonate <=> 2-Acetamidoethylphosphonate + CoA (R11479, EC 2.3.1.280). Catalysed by (aminoalkyl)phosphonate N-acetyltransferase / [protein]-L-lysine N-acetyltransferase: phnO (JY391_20600).
